Organism: Quercus lobata
Source: MapMan bin assignment (PLAZA 5.0)

Genes assigned to this bin (1):
- PSRP6 (plastid-specific 50S ribosomal protein 6)

MapMan bin: Protein biosynthesis > organelle machinery > plastidial ribosome > large ribosomal subunit proteome > component psPSRP6
Identifier: 17.7.2.1.33
Parent bin: Protein biosynthesis > organelle machinery > plastidial ribosome > large ribosomal subunit proteome
